Aminoacyl-tRNA synthetases in Alkalihalobacillus sp. LMS39

Genome GCF_022812285.1 (Bacilli); 23 of 26 orthologous groups present.

- AlaS, Alanyl-tRNA synthetase (COG0013; EC 6.1.1.7): MM271_RS08180 (WP_243533006.1, 876 aa), MM271_RS22445 (WP_243529846.1, 396 aa)
  tRNA(Ala) + L-alanine + ATP = L-alanyl-tRNA(Ala) + AMP + diphosphate
- AsnS, Aspartyl/asparaginyl-tRNA synthetase (COG0017; EC 6.1.1.22): MM271_RS13680 (WP_243527600.1, 430 aa)
  tRNA(Asn) + L-asparagine + ATP = L-asparaginyl-tRNA(Asn) + AMP + diphosphate + H(+)
- ArgS, Arginyl-tRNA synthetase (COG0018; EC 6.1.1.19): MM271_RS07520 (WP_243532774.1, 561 aa), MM271_RS22905 (WP_243530007.1, 556 aa)
  tRNA(Arg) + L-arginine + ATP = L-arginyl-tRNA(Arg) + AMP + diphosphate
- AspS, Aspartyl-tRNA synthetase (COG0173; EC 6.1.1.12): MM271_RS08095 (WP_243532977.1, 596 aa)
  tRNA(Asp) + L-aspartate + ATP = L-aspartyl-tRNA(Asp) + AMP + diphosphate
- CysS, Cysteinyl-tRNA synthetase (COG0215; EC 6.1.1.16): MM271_RS00600 (WP_243530440.1, 466 aa)
  tRNA(Cys) + L-cysteine + ATP = L-cysteinyl-tRNA(Cys) + AMP + diphosphate
- GatA, Asp-tRNAAsn/Glu-tRNAGln amidotransferase A subunit or related amidase (COG0154; EC 6.3.5.7): MM271_RS02170 (WP_243530951.1, 485 aa), MM271_RS03085 (WP_243531230.1, 460 aa), MM271_RS03415 (WP_243531348.1, 489 aa), MM271_RS14940 (WP_243527905.1, 500 aa)
  L-glutamyl-tRNA(Gln) + L-glutamine + ATP + H2O = L-glutaminyl-tRNA(Gln) + L-glutamate + ADP + phosphate + H(+)
- GatB, Asp-tRNAAsn/Glu-tRNAGln amidotransferase B subunit (COG0064): MM271_RS02175 (WP_243530953.1, 476 aa)
- GatC, Asp-tRNAAsn/Glu-tRNAGln amidotransferase C subunit (COG0721): MM271_RS02165 (WP_243530949.1, 96 aa)
- GlyS, Glycyl-tRNA synthetase beta subunit (COG0751; EC 6.1.1.14): MM271_RS08775 (WP_243533196.1, 693 aa)
  tRNA(Gly) + glycine + ATP = glycyl-tRNA(Gly) + AMP + diphosphate
- GlyQ, Glycyl-tRNA synthetase alpha subunit (COG0752; EC 6.1.1.14): MM271_RS08770 (WP_243533195.1, 296 aa)
  tRNA(Gly) + glycine + ATP = glycyl-tRNA(Gly) + AMP + diphosphate
- HisS, Histidyl-tRNA synthetase (COG0124; EC 6.1.1.21): MM271_RS08090 (WP_243532976.1, 422 aa), MM271_RS15535 (WP_243528059.1, 427 aa)
  tRNA(His) + L-histidine + ATP = L-histidyl-tRNA(His) + AMP + diphosphate + H(+)
- IleS, Isoleucyl-tRNA synthetase (COG0060; EC 6.1.1.5): MM271_RS17025 (WP_243534573.1, 920 aa)
  tRNA(Ile) + L-isoleucine + ATP = L-isoleucyl-tRNA(Ile) + AMP + diphosphate
- LeuS, Leucyl-tRNA synthetase (COG0495; EC 6.1.1.4): MM271_RS20405 (WP_243529334.1, 806 aa)
  tRNA(Leu) + L-leucine + ATP = L-leucyl-tRNA(Leu) + AMP + diphosphate
- LysU, Lysyl-tRNA synthetase (class II) (COG1190; EC 6.1.1.6): MM271_RS00455 (WP_243530428.1, 500 aa)
  tRNA(Lys) + L-lysine + ATP = L-lysyl-tRNA(Lys) + AMP + diphosphate
- MetG, Methionyl-tRNA synthetase (COG0143; EC 6.1.1.10): MM271_RS00225 (WP_243530390.1, 663 aa)
  tRNA(Met) + L-methionine + ATP = L-methionyl-tRNA(Met) + AMP + diphosphate
- PheS, Phenylalanyl-tRNA synthetase alpha subunit (COG0016; EC 6.1.1.20): MM271_RS19685 (WP_243529200.1, 344 aa)
  tRNA(Phe) + L-phenylalanine + ATP = L-phenylalanyl-tRNA(Phe) + AMP + diphosphate + H(+)
- PheT, Phenylalanyl-tRNA synthetase beta subunit (COG0072; EC 6.1.1.20): MM271_RS19680 (WP_243529198.1, 808 aa)
  tRNA(Phe) + L-phenylalanine + ATP = L-phenylalanyl-tRNA(Phe) + AMP + diphosphate + H(+)
- ProS, Prolyl-tRNA synthetase (COG0442; EC 6.1.1.15): MM271_RS16470 (WP_243528285.1, 567 aa)
  tRNA(Pro) + L-proline + ATP = L-prolyl-tRNA(Pro) + AMP + diphosphate
- SerS, Seryl-tRNA synthetase (COG0172; EC 6.1.1.11): MM271_RS00085 (WP_243530369.1, 425 aa)
  (1) tRNA(Ser) + L-serine + ATP = L-seryl-tRNA(Ser) + AMP + diphosphate + H(+). (2) tRNA(Sec) + L-serine + ATP = L-seryl-tRNA(Sec) + AMP + diphosphate + H(+)
- TrpS, Tryptophanyl-tRNA synthetase (COG0180; EC 6.1.1.2): MM271_RS18430 (WP_243528814.1, 329 aa)
  tRNA(Trp) + L-tryptophan + ATP = L-tryptophyl-tRNA(Trp) + AMP + diphosphate + H(+)
- TyrS, Tyrosyl-tRNA synthetase (COG0162; EC 6.1.1.1): MM271_RS09375 (WP_243533387.1, 414 aa), MM271_RS20080 (WP_243529278.1, 419 aa)
  tRNA(Tyr) + L-tyrosine + ATP = L-tyrosyl-tRNA(Tyr) + AMP + diphosphate + H(+)
- ThrS, Threonyl-tRNA synthetase (COG0441; EC 6.1.1.3): MM271_RS09775 (WP_243533516.1, 398 aa), MM271_RS19745 (WP_243529215.1, 649 aa)
  tRNA(Thr) + L-threonine + ATP = L-threonyl-tRNA(Thr) + AMP + diphosphate + H(+)
- ValS, Valyl-tRNA synthetase (COG0525; EC 6.1.1.9): MM271_RS19365 (WP_243529097.1, 880 aa)
  tRNA(Val) + L-valine + ATP = L-valyl-tRNA(Val) + AMP + diphosphate
Not found in this genome: GRS1 (COG0423), LysS (COG1384), SepRS (COG2024)
